Peptidoglycan recycling in Pseudomonas syringae pv. syringae B728a

Class: Cell wall biogenesis. Proteins placed by automatic annotation (unreviewed entries).

Member: UDP-N-acetylmuramate L-alanyl-gamma-D-glutamyl-meso-2,6-diaminoheptanedioate ligase (EC 6.3.2.45). Genes: mpl (Psyr_0630, Q4ZYS2)
  UDP-N-acetyl-alpha-D-muramate + L-alanyl-gamma-D-glutamyl-meso-2,6-diaminopimelate + ATP = UDP-N-acetyl-alpha-D-muramoyl-L-alanyl-gamma-D-glutamyl-meso-2,6-diaminopimelate + ADP + phosphate + H(+) [RHEA:29563]
Other members. Genes: nagZ (Psyr_3281, Q4ZRA9)
